# Two-component system - Bacterioplanoides sp. SCSIO 12839
KEGG pathway bacz02020
Organism: Bacterioplanoides sp. SCSIO 12839 (Prokaryotes > Bacteria > other Gammaproteobacteria > Bacterioplanoides)
The steps and any description are KEGG's general ones. This genome's genes are matched to them by orthology.
Only part of this genome's gene assignments is listed here.
Class: Environmental Information Processing > Signal transduction

Interactions and regulation (reference wiring, genes placed by orthology)
- Orthophosphate is linked to phoR (relation type not given).
- phoR activates phoB by phosphorylation.
- phoB induces expression of KFF03_02720 [ALP]/KFF03_14790 [ALP]/KFF03_14795 [ALP].
- Magnesium cation is linked to KFF03_15535 [phoQ] (relation type not given).
- Polymyxin B is linked to KFF03_15535 [phoQ] (relation type not given).
- Nitrogen is linked to glnL (relation type not given).
- glnL activates ntrC by phosphorylation.
- ntrC induces expression of glnA.
- The complex of KFF03_03225 [cheA]/KFF03_03345 [cheA] + KFF03_04125 [mcp]/KFF03_06595 [mcp] activates KFF03_03250 [cheB]/KFF03_03350 [cheB] and KFF03_10590 [cheV] by phosphorylation.
- KFF03_03250 [cheB]/KFF03_03350 [cheB] inhibits KFF03_04125 [mcp]/KFF03_06595 [mcp] by demethylation.
- KFF03_03240 [cheR]/KFF03_12030 [cheR] activates KFF03_04125 [mcp]/KFF03_06595 [mcp] by methylation.
- KFF03_03170 [flrB] activates KFF03_03175 [flrC] by phosphorylation.

Genes
- KFF03_05235: nitrate reductase subunit alpha [K00370; EC 1.7.5.1, 1.7.99.-]
- narH (KFF03_05230): nitrate reductase subunit beta [K00371; EC 1.7.5.1, 1.7.99.-]
- narI (KFF03_05220): respiratory nitrate reductase subunit gamma [K00374; EC 1.7.5.1, 1.7.99.-]
- ccoN (KFF03_07015): cytochrome-c oxidase, cbb3-type subunit I [K00404; EC 7.1.1.9]
- ccoO (KFF03_07010): cytochrome c oxidase cbb3-type subunit II [K00405]
- ccoP (KFF03_07000): cytochrome c oxidase cbb3-type subunit III [K00406]
- petA (KFF03_02125): ubiquinol-cytochrome c reductase iron-sulfur subunit [K00411; EC 7.1.1.8]
- KFF03_02130: cytochrome bc complex cytochrome b subunit [K00412]
- cydX (KFF03_01040): cytochrome bd-I oxidase subunit CydX [K00424; EC 7.1.1.7]
- KFF03_01030: cytochrome ubiquinol oxidase subunit I [K00425; EC 7.1.1.7]
- cydB (KFF03_01035): cytochrome d ubiquinol oxidase subunit II [K00426; EC 7.1.1.7]
- KFF03_03240: protein-glutamate O-methyltransferase CheR [K00575; EC 2.1.1.80]
- KFF03_12030: protein-glutamate O-methyltransferase CheR [K00575; EC 2.1.1.80]
- KFF03_04370: thiolase family protein [K00626; EC 2.3.1.9]
- KFF03_07165: acetyl-CoA C-acetyltransferase [K00626; EC 2.3.1.9]
- KFF03_16745: acetyl-CoA C-acetyltransferase [K00626; EC 2.3.1.9]
- glnD (KFF03_03895): [protein-PII] uridylyltransferase [K00990; EC 2.7.7.59]
- KFF03_02720: alkaline phosphatase [K01077; EC 3.1.3.1]
- KFF03_14790: alkaline phosphatase [K01077; EC 3.1.3.1]
- KFF03_14795: alkaline phosphatase [K01077; EC 3.1.3.1]
- KFF03_05690: alkaline phosphatase D family protein [K01113; EC 3.1.3.1]
- KFF03_12605: alkaline phosphatase D family protein [K01113; EC 3.1.3.1]
- glnA (KFF03_17345): glutamate--ammonia ligase [K01915; EC 6.3.1.2]
- KFF03_10120: COX15/CtaA family protein [K02259; EC 1.17.99.9]
- KFF03_06555: CpaF family protein [K02283; EC 7.4.2.8]
- dnaA (KFF03_00005): chromosomal replication initiator protein [K02313]
- flgM (KFF03_12045): negative regulator of flagellin synthesis FlgM [K02398]
- pilG (KFF03_15995): twitching motility two-component system response regulator PilG [K02657]
- pilH (KFF03_15990): twitching motility two-component system response regulator PilH [K02658]
- KFF03_14570: HAMP domain-containing histidine kinase [K02668; EC 2.7.13.3]
- KFF03_04125: methyl-accepting chemotaxis protein [K03406]
- KFF03_06595: methyl-accepting chemotaxis protein [K03406]
- KFF03_03225: chemotaxis protein CheA [K03407; EC 2.7.13.3]
- KFF03_03345: chemotaxis protein CheA [K03407; EC 2.7.13.3]
- KFF03_03250: chemotaxis response regulator protein-glutamate methylesterase [K03412; EC 3.1.1.61, 3.5.1.44]
- KFF03_03350: chemotaxis response regulator protein-glutamate methylesterase [K03412; EC 3.1.1.61, 3.5.1.44]
- KFF03_10590: chemotaxis protein CheV [K03415]
- csrA (KFF03_13835): carbon storage regulator [K03563]
- KFF03_11715: DegQ family serine endoprotease [K04771; EC 3.4.21.107]
- uraH (KFF03_02340): hydroxyisourate hydrolase [K07127; EC 3.5.2.17]
- msrP (KFF03_02025): methionine sulfoxide reductase catalytic subunit [K07147; EC 1.8.-.-]
- phoR (KFF03_15785): phosphate regulon sensor histidine kinase PhoR [K07636; EC 2.7.13.3]
- KFF03_15535: hypothetical protein [K07637; EC 2.7.13.3]
- KFF03_03435: HAMP domain-containing protein [K07639; EC 2.7.13.3]
- KFF03_02870: HAMP domain-containing protein [K07642; EC 2.7.13.3]
- phoB (KFF03_15780): two-component system, OmpR family, phosphate regulon response regulator PhoB [K07657]
- phoB (KFF03_15825): two-component system, OmpR family, phosphate regulon response regulator PhoB [K07657]
- uvrY (KFF03_09110): two-component system, NarL family, invasion response regulator UvrY [K07689]
- glnL (KFF03_13615): nitrogen regulation protein NR(II) [K07708; EC 2.7.13.3]
- ntrC (KFF03_13620): two-component system, NtrC family, nitrogen regulation response regulator GlnG [K07712]
- KFF03_00125: histidine kinase [K08082; EC 2.7.13.3]
- crp (KFF03_13145): CRP/FNR family transcriptional regulator, cyclic AMP receptor protein [K10914]
- KFF03_03170: PAS domain-containing sensor histidine kinase [K10942; EC 2.7.13.3]
- KFF03_03175: sigma-54-dependent Fis family transcriptional regulator [K10943]
- KFF03_01000: TRAP transporter small permease subunit [K11689]
- KFF03_08855: low molecular weight phosphotyrosine protein phosphatase [K25307; EC 3.1.3.48]
